(R)-mevalonate degradation in Afipia massiliensis

Class: Metabolic intermediate metabolism. Proteins placed by automatic annotation (unreviewed entries).

Sub-pathway: (S)-3-hydroxy-3-methylglutaryl-CoA from (R)-mevalonate
Step 1 of 1: hydroxymethylglutaryl-CoA reductase (EC 1.1.1.88). Genes: YH63_000395 (A0A4U6BMT7)
  (R)-mevalonate + 2 NAD(+) + CoA = (3S)-3-hydroxy-3-methylglutaryl-CoA + 2 NADH + 2 H(+) [RHEA:14833]
